# Selenocompound metabolism - Tatumella sp. TA1
KEGG pathway tatu00450
Organism: Tatumella sp. TA1 (Prokaryotes > Bacteria > Enterobacteria > Tatumella)
Genes are placed on KEGG's reference pathway by orthology. The organism may not use every step.
Only part of this genome's gene assignments is listed here.
Class: Metabolism > Metabolism of other amino acids

Reactions:
Selenate => Adenylyl selenate. ATP + Selenate <=> Diphosphate + Adenylyl selenate (R04929, EC 2.7.7.4). Catalysed by sulfate adenylyltransferase subunit 1: cysN (EFZ10_03230); sulfate adenylyltransferase subunit 2: cysD (EFZ10_03225).
L-Selenocysteine => L-Selenocystathionine. O-Phosphorylhomoserine + L-Selenocysteine <=> L-Selenocystathionine + Orthophosphate (R04944, EC 2.5.1.48). Catalysed by cystathionine gamma-synthase: EFZ10_15180.
Selenohomocysteine => L-Selenomethionine. Selenohomocysteine + 5-Methyltetrahydropteroyltri-L-glutamate <=> L-Selenomethionine + Tetrahydropteroyltri-L-glutamate (R09365, EC 2.1.1.14). Catalysed by 5-methyltetrahydropteroyltriglutamate--homocysteine methyltransferase: EFZ10_01795.
L-Selenocysteine => L-Selenocystathionine. O-Succinyl-L-homoserine + L-Selenocysteine <=> L-Selenocystathionine + Succinate (R04946, EC 2.5.1.48). Catalysed by cystathionine gamma-synthase: EFZ10_15180.
Selenite => Hydrogen selenide. Hydrogen selenide + 3 NADP+ + 3 H2O <=> Selenite + 3 NADPH + 5 H+ (R03596, EC 1.8.1.9). Catalysed by thioredoxin reductase (NADPH): trxB (EFZ10_05035).
Methylselenic acid => Methaneselenol. 2 NADPH + 2 H+ + Methylselenic acid <=> 2 NADP+ + 2 H2O + Methaneselenol (R09372, EC 1.8.1.9). Catalysed by thioredoxin reductase (NADPH): trxB.
